# Protein biosynthesis > ribosome biogenesis > large ribosomal subunit (LSU) > LSU proteome > component RPL35a

Organism: Acer truncatum
Source: MapMan bin assignment (PLAZA 5.0)

Genes assigned to this bin (4):
- Atru.chr12.325
- Atru.chr12.286
- Atru.chr8.2130
- Atru.chr1.646

Identifier: 17.1.2.1.36
Parent bin: Protein biosynthesis > ribosome biogenesis > large ribosomal subunit (LSU) > LSU proteome
